Organism: Manihot esculenta
Source: PlantRegMap
Method: promoter scan with the factor's binding motif, no further support

Genes with the motif in their promoter (1049):
Manes.07G090300, Manes.18G143800, Manes.18G018900, Manes.11G048600, Manes.01G251600, Manes.03G171900, Manes.14G073200, Manes.13G150000, Manes.01G126700, Manes.04G006900, Manes.18G035100, Manes.01G189400, Manes.09G085800, Manes.13G032300, Manes.07G101400, Manes.10G021100, Manes.16G083500, Manes.12G140700, Manes.03G177900, Manes.11G030100, Manes.15G023900, Manes.16G091100, Manes.04G051000, Manes.18G053800, Manes.12G097900,
Manes.01G267300, Manes.07G011500, Manes.S011000, Manes.14G118600, Manes.01G053100, Manes.14G147600, Manes.03G095700, Manes.02G024900, Manes.15G007700, Manes.14G096000, Manes.13G116500, Manes.02G155200, Manes.12G153600, Manes.13G024900, Manes.08G093000, Manes.07G114800, Manes.12G126300, Manes.08G013300, Manes.04G099400, Manes.03G071400, Manes.05G169900, Manes.01G020600, Manes.01G016400, Manes.09G131400, Manes.15G060300,
Manes.08G059200, Manes.02G091000, Manes.18G071900, Manes.10G082900, Manes.15G064600, Manes.08G085700, Manes.01G219800, Manes.06G051100, Manes.03G127400, Manes.18G084700, Manes.01G137000, Manes.01G185000, Manes.14G009400, Manes.15G089600, Manes.15G015200, Manes.09G090100, Manes.07G010600, Manes.01G176100, Manes.09G161100, Manes.07G033500, Manes.04G010100, Manes.15G059200, Manes.14G031800, Manes.08G050700, Manes.16G105700,
Manes.18G015600, Manes.S071000, Manes.09G088600, Manes.17G100500, Manes.12G040900, Manes.07G138700, Manes.S080800, Manes.10G017100, Manes.12G153000, Manes.01G103900, Manes.16G100700, Manes.05G031800, Manes.14G022500, Manes.S038500, Manes.04G142500, Manes.06G098500, Manes.15G038300, Manes.02G178300, Manes.01G123000, Manes.05G002800, Manes.06G156400, Manes.12G123500, Manes.07G042000, Manes.17G063100, Manes.01G080100,
Manes.15G110000, Manes.04G102300, Manes.08G117000, Manes.05G087500, Manes.15G085900, Manes.08G105400, Manes.11G085600, Manes.16G001800, Manes.14G061400, Manes.15G191300, Manes.05G056400, Manes.13G025800, Manes.12G007000, Manes.15G158600, Manes.11G053600, Manes.12G077800, Manes.10G035100, Manes.12G142900, Manes.06G147700, Manes.01G219900, Manes.12G106500, Manes.06G148400, Manes.12G126200, Manes.17G085600, Manes.13G130300,
Manes.03G055900, Manes.04G046100, Manes.04G047000, Manes.11G069400, Manes.02G189800, Manes.13G063400, Manes.06G172100, Manes.12G111400, Manes.16G103200, Manes.13G081100, Manes.12G148400, Manes.18G117100, Manes.04G039900, Manes.02G057800, Manes.05G171300, Manes.02G080100, Manes.07G082700, Manes.12G080400, Manes.11G070200, Manes.15G063400, Manes.05G198400, Manes.06G156800, Manes.04G055400, Manes.04G142600, Manes.S008400,
Manes.01G181300, Manes.01G126900, Manes.10G038800, Manes.13G153500, Manes.15G165300, Manes.06G147500, Manes.15G099400, Manes.12G092000, Manes.15G187400, Manes.09G076500, Manes.15G190600, Manes.02G067100, Manes.06G082900, Manes.11G006400, Manes.08G082300, Manes.17G006700, Manes.17G119500, Manes.08G016700, Manes.05G059100, Manes.16G117400, Manes.01G088400, Manes.07G101800, Manes.01G267900, Manes.12G138300, Manes.05G117600,
Manes.01G033900, Manes.15G116400, Manes.03G162600, Manes.01G016600, Manes.17G094600, Manes.14G024900, Manes.09G090200, Manes.06G171200, Manes.18G078600, Manes.03G185400, Manes.04G023500, Manes.07G093900, Manes.18G108100, Manes.15G110800, Manes.16G114400, Manes.17G108300, Manes.06G155000, Manes.15G138600, Manes.12G035600, Manes.01G216900, Manes.01G205200, Manes.09G046600, Manes.03G110900, Manes.12G138600, Manes.12G120500,
Manes.01G046200, Manes.16G106600, Manes.14G087100, Manes.03G078000, Manes.01G045800, Manes.09G038800, Manes.02G069600, Manes.05G088000, Manes.01G177900, Manes.05G081200, Manes.10G050100, Manes.01G116100, Manes.11G022300, Manes.13G069100, Manes.05G049400, Manes.05G041100, Manes.16G116900, Manes.01G064000, Manes.09G105900, Manes.10G032000, Manes.17G120500, Manes.08G007500, Manes.S081200, Manes.12G120400, Manes.15G049500,
Manes.09G066300, Manes.06G168200, Manes.S071100, Manes.10G069300, Manes.13G090900, Manes.10G045500, Manes.09G168700, Manes.18G095100, Manes.03G210000, Manes.10G021300, Manes.17G098300, Manes.12G125700, Manes.01G121300, Manes.17G104200, Manes.14G028600, Manes.01G208300, Manes.05G197800, Manes.06G178200, Manes.10G081200, Manes.14G150700, Manes.12G152500, Manes.01G231800, Manes.01G171900, Manes.15G193100, Manes.09G120500,
Manes.11G064400, Manes.02G021600, Manes.11G139900, Manes.06G148700, Manes.16G031900, Manes.03G057500, Manes.06G071400, Manes.17G083300, Manes.03G064500, Manes.12G035400, Manes.11G028600, Manes.18G114000, Manes.17G039300, Manes.13G045200, Manes.03G030600, Manes.07G024300, Manes.03G211100, Manes.13G081300, Manes.04G078700, Manes.01G097800, Manes.14G050100, Manes.16G028500, Manes.03G020800, Manes.06G172500, Manes.12G014600,
Manes.15G032300, Manes.06G072300, Manes.01G166100, Manes.01G154900, Manes.02G169500, Manes.16G122900, Manes.12G102500, Manes.12G133200, Manes.07G099300, Manes.07G002600, Manes.06G105400, Manes.12G136400, Manes.09G147300, Manes.02G021700, Manes.17G056700, Manes.01G025400, Manes.16G113200, Manes.18G014600, Manes.09G008700, Manes.14G116800, Manes.07G010100, Manes.11G130000, Manes.04G078300, Manes.02G092800, Manes.12G022800,
Manes.03G188100, Manes.05G165900, Manes.03G191700, Manes.05G025800, Manes.01G264000, Manes.06G166500, Manes.16G115300, Manes.10G102700, Manes.05G130400, Manes.01G033400, Manes.08G010700, Manes.02G205000, Manes.07G012800, Manes.02G144100, Manes.03G145600, Manes.02G075900, Manes.11G019800, Manes.02G126400, Manes.02G173500, Manes.15G028600, Manes.07G028000, Manes.15G073300, Manes.01G017900, Manes.01G016500, Manes.16G107300,
Manes.06G168100, Manes.05G163100, Manes.11G067100, Manes.01G156100, Manes.S000300, Manes.07G134800, Manes.16G109100, Manes.11G036600, Manes.01G259600, Manes.01G061800, Manes.02G145300, Manes.15G156600, Manes.18G086800, Manes.15G087200, Manes.14G091700, Manes.08G135500, Manes.01G246400, Manes.13G004200, Manes.05G143500, Manes.16G124700, Manes.01G229200, Manes.09G139800, Manes.11G156800, Manes.18G129000, Manes.04G148100,
Manes.09G111800, Manes.09G052200, Manes.05G052200, Manes.10G043100, Manes.10G025900, Manes.S091700, Manes.06G169500, Manes.13G135600, Manes.01G054400, Manes.08G062200, Manes.01G157300, Manes.17G061000, Manes.12G107500, Manes.01G217500, Manes.01G228300, Manes.S108200, Manes.16G129700, Manes.13G045900, Manes.15G022100, Manes.06G039800, Manes.01G258100, Manes.07G011100, Manes.07G132900, Manes.05G025600, Manes.08G139400,
Manes.03G092700, Manes.13G083300, Manes.02G213500, Manes.01G124100, Manes.01G056800, Manes.04G101000, Manes.11G050100, Manes.13G047900, Manes.01G248600, Manes.06G143200, Manes.08G059700, Manes.13G089000, Manes.13G073400, Manes.12G101800, Manes.15G076500, Manes.01G153800, Manes.05G171700, Manes.10G074700, Manes.S060400, Manes.13G049100, Manes.11G031900, Manes.08G174200, Manes.10G130500, Manes.14G059200, Manes.13G035200,
Manes.01G192200, Manes.03G119000, Manes.04G085000, Manes.16G011500, Manes.02G117200, Manes.01G013300, Manes.09G076600, Manes.15G107200, Manes.15G152700, Manes.08G079400, Manes.10G064500, Manes.03G187900, Manes.14G107500, Manes.16G131700, Manes.14G034200, Manes.10G093100, Manes.02G024800, Manes.05G059000, Manes.12G052600, Manes.18G063600, Manes.02G223800, Manes.09G002200, Manes.11G082600, Manes.03G131900, Manes.01G177300,
Manes.03G162400, Manes.01G227300, Manes.12G084300, Manes.01G018100, Manes.01G161500, Manes.11G068700, Manes.15G016100, Manes.06G145600, Manes.07G015000, Manes.09G159600, Manes.14G096900, Manes.18G043200, Manes.07G129600, Manes.12G155300, Manes.04G101900, Manes.13G135100, Manes.02G113700, Manes.02G199800, Manes.07G069100, Manes.07G024400, Manes.02G144000, Manes.01G275100, Manes.17G092000, Manes.09G039800, Manes.14G048300,
Manes.18G054500, Manes.15G144500, Manes.05G130000, Manes.01G173400, Manes.06G135000, Manes.12G154700, Manes.02G178600, Manes.09G041500, Manes.18G081900, Manes.05G059400, Manes.14G118900, Manes.04G025100, Manes.S086400, Manes.04G086600, Manes.09G029800, Manes.07G071200, Manes.04G109900, Manes.13G098300, Manes.18G058500, Manes.15G107000, Manes.02G171900, Manes.17G120400, Manes.01G111800, Manes.02G090000, Manes.11G001900,
Manes.18G121300, Manes.01G051500, Manes.13G116400, Manes.12G148000, Manes.02G188300, Manes.18G098000, Manes.10G072000, Manes.12G052900, Manes.14G010800, Manes.03G037400, Manes.05G127900, Manes.07G073000, Manes.15G185400, Manes.12G114300, Manes.S055100, Manes.13G155500, Manes.04G157500, Manes.15G073000, Manes.15G156000, Manes.02G002900, Manes.07G093400, Manes.08G091200, Manes.12G059800, Manes.10G041100, Manes.16G125500,
Manes.18G095600, Manes.S046000, Manes.09G052100, Manes.11G093100, Manes.14G028100, Manes.05G204400, Manes.08G071800, Manes.12G127400, Manes.14G067400, Manes.01G206600, Manes.10G151600, Manes.17G063900, Manes.01G018000, Manes.18G084400, Manes.09G150700, Manes.08G061500, Manes.12G022700, Manes.03G189500, Manes.16G037300, Manes.06G172400, Manes.13G053200, Manes.03G158000, Manes.12G095300, Manes.04G129000, Manes.10G134000,
Manes.15G066900, Manes.06G141400, Manes.12G006000, Manes.05G084000, Manes.05G049100, Manes.07G015400, Manes.07G051500, Manes.15G030500, Manes.13G100700, Manes.11G100100, Manes.15G100700, Manes.01G019300, Manes.01G199600, Manes.10G132600, Manes.08G051200, Manes.07G044100, Manes.01G010400, Manes.05G169000, Manes.13G024800, Manes.14G139900, Manes.02G027000, Manes.11G077200, Manes.14G173200, Manes.15G102200, Manes.12G007600,
Manes.14G142900, Manes.08G027400, Manes.12G152900, Manes.09G144100, Manes.06G034700, Manes.12G154600, Manes.02G073900, Manes.S103600, Manes.02G209000, Manes.12G048100, Manes.13G030700, Manes.16G031000, Manes.16G122700, Manes.13G087000, Manes.03G073100, Manes.13G013000, Manes.08G082600, Manes.16G057500, Manes.12G068900, Manes.15G079100, Manes.09G179700, Manes.02G012500, Manes.05G009500, Manes.01G097500, Manes.01G154500,
Manes.12G064200, Manes.05G128100, Manes.15G008700, Manes.04G157600, Manes.04G024000, Manes.18G062600, Manes.01G156400, Manes.03G156200, Manes.10G120100, Manes.18G081400, Manes.18G108200, Manes.03G149200, Manes.11G008600, Manes.17G026700, Manes.02G076000, Manes.06G065500, Manes.01G135300, Manes.16G013300, Manes.08G108400, Manes.16G058300, Manes.09G110900, Manes.08G123700, Manes.05G159000, Manes.03G202800, Manes.18G013800,
Manes.08G156600, Manes.05G068400, Manes.14G121400, Manes.11G023600, Manes.18G117700, Manes.04G004900, Manes.08G025000, Manes.08G162000, Manes.07G125500, Manes.03G027100, Manes.01G012800, Manes.11G088200, Manes.04G019000, Manes.09G161000, Manes.S054500, Manes.09G148500, Manes.12G081900, Manes.05G052600, Manes.02G140500, Manes.05G053900, Manes.18G015700, Manes.03G091600, Manes.15G157500, Manes.03G151800, Manes.15G098400,
Manes.17G024800, Manes.08G036100, Manes.17G005100, Manes.11G063300, Manes.15G045400, Manes.06G089600, Manes.18G025100, Manes.12G029300, Manes.03G036100, Manes.14G114200, Manes.18G076200, Manes.02G184100, Manes.08G073800, Manes.08G154000, Manes.01G252200, Manes.16G090800, Manes.17G006400, Manes.05G157900, Manes.02G226700, Manes.06G062700, Manes.08G104700, Manes.14G141100, Manes.15G015300, Manes.16G063000, Manes.10G116800,
Manes.16G129600, Manes.01G102000, Manes.S016300, Manes.05G080700, Manes.12G012600, Manes.13G151200, Manes.15G011500, Manes.11G143400, Manes.04G025400, Manes.11G096800, Manes.13G125100, Manes.04G083900, Manes.14G011900, Manes.02G091100, Manes.S020800, Manes.10G125700, Manes.15G016900, Manes.11G144300, Manes.12G092100, Manes.17G047700, Manes.04G084800, Manes.12G156800, Manes.02G187600, Manes.18G062900, Manes.01G196200,
Manes.08G010000, Manes.14G135200, Manes.03G180000, Manes.11G114600, Manes.14G026400, Manes.03G187000, Manes.01G229400, Manes.14G162200, Manes.05G048100, Manes.03G059000, Manes.13G070800, Manes.08G111300, Manes.05G006300, Manes.S045700, Manes.11G152600, Manes.02G214300, Manes.07G051800, Manes.01G229100, Manes.08G030000, Manes.08G149000, Manes.11G071000, Manes.03G202700, Manes.01G071000, Manes.17G047400, Manes.01G255200,
Manes.07G087700, Manes.01G203400, Manes.10G150800, Manes.02G131600, Manes.09G177800, Manes.04G163700, Manes.01G093400, Manes.05G033300, Manes.16G083800, Manes.03G103200, Manes.11G014100, Manes.13G109100, Manes.14G035900, Manes.01G105500, Manes.04G026800, Manes.18G072700, Manes.03G205200, Manes.04G142000, Manes.17G001600, Manes.10G045600, Manes.11G008700, Manes.03G080500, Manes.01G051400, Manes.04G123800, Manes.13G060800,
Manes.07G011800, Manes.09G089400, Manes.03G135600, Manes.03G193800, Manes.02G182000, Manes.09G063400, Manes.18G056300, Manes.01G259400, Manes.01G050900, Manes.01G249200, Manes.02G194400, Manes.03G108200, Manes.12G121700, Manes.01G023300, Manes.10G074300, Manes.12G014400, Manes.02G036100, Manes.13G007200, Manes.09G131300, Manes.09G079300, Manes.06G046100, Manes.13G005700, Manes.16G097900, Manes.13G097900, Manes.01G263700,
Manes.03G164500, Manes.17G048500, Manes.05G169600, Manes.01G231900, Manes.10G048900, Manes.01G031200, Manes.04G127100, Manes.15G009600, Manes.04G114900, Manes.07G123100, Manes.S054400, Manes.09G029500, Manes.07G072000, Manes.10G020300, Manes.03G003200, Manes.14G102700, Manes.02G191600, Manes.13G122900, Manes.18G110900, Manes.08G160800, Manes.05G068900, Manes.02G094400, Manes.06G139000, Manes.08G153900, Manes.15G181500,
Manes.01G246500, Manes.05G155000, Manes.16G098600, Manes.S070600, Manes.09G038600, Manes.02G006100, Manes.07G114900, Manes.06G054100, Manes.01G077000, Manes.08G058900, Manes.09G018000, Manes.18G073800, Manes.15G177600, Manes.16G125800, Manes.10G133500, Manes.09G045000, Manes.15G175200, Manes.10G043700, Manes.03G105000, Manes.11G036000, Manes.05G159700, Manes.03G098800, Manes.06G091900, Manes.03G197900, Manes.16G089100,
Manes.09G027400, Manes.04G043600, Manes.16G109800, Manes.02G002700, Manes.16G024000, Manes.11G108800, Manes.11G058000, Manes.18G110500, Manes.06G138100, Manes.06G118500, Manes.17G028600, Manes.03G039700, Manes.02G125900, Manes.17G067400, Manes.08G170100, Manes.01G153000, Manes.11G110100, Manes.04G020900, Manes.11G068800, Manes.07G033800, Manes.09G088700, Manes.09G171400, Manes.11G045800, Manes.03G207300, Manes.16G052400,
Manes.09G055100, Manes.07G144000, Manes.16G114500, Manes.04G059900, Manes.09G025400, Manes.06G170100, Manes.09G136900, Manes.01G055100, Manes.01G164200, Manes.16G022300, Manes.18G049500, Manes.14G049300, Manes.02G161800, Manes.S055000, Manes.11G031300, Manes.12G033900, Manes.10G010000, Manes.12G092400, Manes.17G081400, Manes.12G099700, Manes.14G012000, Manes.17G024300, Manes.14G025000, Manes.15G006000, Manes.01G079600,
Manes.14G071200, Manes.11G083900, Manes.02G084300, Manes.01G174900, Manes.10G072200, Manes.03G146000, Manes.12G136800, Manes.01G132500, Manes.14G170200, Manes.18G082000, Manes.07G111400, Manes.01G215600, Manes.S022400, Manes.15G157300, Manes.14G129500, Manes.01G229300, Manes.08G150500, Manes.06G119200, Manes.10G094600, Manes.12G158000, Manes.02G072500, Manes.12G113100, Manes.01G038300, Manes.08G018900, Manes.09G101000,
Manes.16G079500, Manes.04G077200, Manes.03G035400, Manes.18G035500, Manes.06G097200, Manes.06G035100, Manes.02G120300, Manes.17G012800, Manes.15G076000, Manes.17G087400, Manes.14G114100, Manes.12G058800, Manes.10G089100, Manes.05G057500, Manes.05G178200, Manes.15G001500, Manes.02G186700, Manes.02G195800, Manes.14G017100, Manes.06G171100, Manes.14G117400, Manes.01G202300, Manes.15G069000, Manes.03G157700, Manes.01G257300,
Manes.02G102500, Manes.10G109400, Manes.S091200, Manes.12G026300, Manes.11G129400, Manes.15G113100, Manes.02G017600, Manes.03G032800, Manes.03G190800, Manes.01G164100, Manes.18G036100, Manes.11G098300, Manes.01G012100, Manes.02G108400, Manes.14G019800, Manes.12G134400, Manes.16G112800, Manes.09G045100, Manes.01G114800, Manes.S085900, Manes.15G040400, Manes.15G159100, Manes.03G012700, Manes.08G022600, Manes.15G117500,
Manes.17G076600, Manes.12G077200, Manes.S033600, Manes.11G081100, Manes.S078700, Manes.03G125000, Manes.02G117800, Manes.04G146600, Manes.10G039800, Manes.S099300, Manes.07G031700, Manes.15G054800, Manes.S054600, Manes.12G026400, Manes.02G203200, Manes.05G107000, Manes.03G137200, Manes.05G145100, Manes.01G034300, Manes.15G100600, Manes.02G093400, Manes.04G016000, Manes.02G147700, Manes.05G089500, Manes.18G058400,
Manes.18G009000, Manes.06G063200, Manes.09G106700, Manes.01G080800, Manes.01G068000, Manes.05G075600, Manes.09G064400, Manes.14G171200, Manes.09G170800, Manes.01G164000, Manes.13G020100, Manes.10G050900, Manes.05G024400, Manes.16G094100, Manes.01G135500, Manes.15G189000, Manes.12G043100, Manes.17G042500, Manes.01G266500, Manes.02G067300, Manes.01G234900, Manes.01G227500, Manes.16G133300, Manes.07G007100, Manes.12G071800,
Manes.16G090700, Manes.14G146900, Manes.05G117000, Manes.08G138700, Manes.07G038300, Manes.07G003200, Manes.06G090800, Manes.03G203400, Manes.10G070900, Manes.17G014000, Manes.03G015700, Manes.15G143800, Manes.10G056500, Manes.11G005000, Manes.02G188600, Manes.01G222600, Manes.09G073500, Manes.11G054300, Manes.18G136600, Manes.13G010100, Manes.16G043800, Manes.03G158100, Manes.02G061600, Manes.03G156300, Manes.01G084300,
Manes.06G166600, Manes.08G106300, Manes.08G135600, Manes.09G063700, Manes.08G052100, Manes.01G028100, Manes.09G008300, Manes.06G063100, Manes.16G058400, Manes.08G051400, Manes.04G041700, Manes.04G108800, Manes.15G113900, Manes.05G068800, Manes.09G076300, Manes.03G197000, Manes.15G175000, Manes.11G081400, Manes.16G110600, Manes.04G068100, Manes.09G158800, Manes.04G073000, Manes.S029200, Manes.15G113000, Manes.14G008300,
Manes.18G084300, Manes.01G102400, Manes.04G046300, Manes.17G106600, Manes.15G032400, Manes.01G225200, Manes.15G152500, Manes.17G016200, Manes.01G170800, Manes.13G083500, Manes.09G061100, Manes.14G035100, Manes.01G024300, Manes.03G089400, Manes.03G205600, Manes.05G140300, Manes.09G185400, Manes.08G100000, Manes.11G159200, Manes.01G234200, Manes.03G134300, Manes.04G159400, Manes.10G060600, Manes.01G212400

Regulon: Manes.15G009900 targets
